Cobalamin transport and metabolism - Limnospira indica
KEGG pathway lix04980
Organism: Limnospira indica (Prokaryotes > Bacteria > Cyanobacteriota > Limnospira)
Projected from a reference pathway through KEGG orthologs, so not all of it need apply to this organism.
Only part of this genome's gene assignments is listed here.
Class: Organismal Systems > Digestive system

Genes
* metH (H2674_22325): 5-methyltetrahydrofolate--homocysteine methyltransferase [K00548; EC 2.1.1.13]
